Glutamine biosynthesis in Alteracholeplasma palmae J233

Genome GCF_000968055.1 (Mycoplasmota); 1 of 6 orthologous groups present.

- GlnA, Glutamine synthetase (COG0174; EC 6.3.1.2): BN854_RS02685 (WP_026657528.1, 445 aa)
Not found in this genome: GdhA (COG0334), GltB1 (COG0067), GltB2 (COG0069), GltB3 (COG0070), GltD (COG0493)
